MapMan bin: RNA biosynthesis > DNA-dependent RNA polymerase (Pol) complexes > Pol I-V shared regulatory components
Species: Petunia axillaris
Database: MapMan bin assignment (PLAZA 5.0)
Identifier: 15.1.6
Parent bin: RNA biosynthesis > DNA-dependent RNA polymerase (Pol) complexes
Child terms with annotated genes: RNA biosynthesis > DNA-dependent RNA polymerase (Pol) complexes > Pol I-V shared regulatory components > subunit 3 (1); RNA biosynthesis > DNA-dependent RNA polymerase (Pol) complexes > Pol I-V shared regulatory components > subunit 12 (1); RNA biosynthesis > DNA-dependent RNA polymerase (Pol) complexes > Pol I-V shared regulatory components > subunit 4 (4); RNA biosynthesis > DNA-dependent RNA polymerase (Pol) complexes > Pol I-V shared regulatory components > subunit 5 (4); RNA biosynthesis > DNA-dependent RNA polymerase (Pol) complexes > Pol I-V shared regulatory components > subunit 6 (2); RNA biosynthesis > DNA-dependent RNA polymerase (Pol) complexes > Pol I-V shared regulatory components > subunit 7 (4); RNA biosynthesis > DNA-dependent RNA polymerase (Pol) complexes > Pol I-V shared regulatory components > subunit 8 (3); RNA biosynthesis > DNA-dependent RNA polymerase (Pol) complexes > Pol I-V shared regulatory components > subunit 9 (1); RNA biosynthesis > DNA-dependent RNA polymerase (Pol) complexes > Pol I-V shared regulatory components > subunit 10 (2); RNA biosynthesis > DNA-dependent RNA polymerase (Pol) complexes > Pol I-V shared regulatory components > subunit 11 (4)

RNA biosynthesis > DNA-dependent RNA polymerase (Pol) complexes > Pol I-V shared regulatory components > subunit 3 (1):
Peaxi162Scf00188g00619

RNA biosynthesis > DNA-dependent RNA polymerase (Pol) complexes > Pol I-V shared regulatory components > subunit 12 (1):
Peaxi162Scf00111g00531

RNA biosynthesis > DNA-dependent RNA polymerase (Pol) complexes > Pol I-V shared regulatory components > subunit 4 (4):
Peaxi162Scf00098g01412, Peaxi162Scf00604g00013, Peaxi162Scf00717g00212, Peaxi162Scf00811g00442

RNA biosynthesis > DNA-dependent RNA polymerase (Pol) complexes > Pol I-V shared regulatory components > subunit 5 (4):
Peaxi162Scf00088g00162, Peaxi162Scf00295g00014, Peaxi162Scf00502g00082, Peaxi162Scf00660g00117

RNA biosynthesis > DNA-dependent RNA polymerase (Pol) complexes > Pol I-V shared regulatory components > subunit 6 (2):
Peaxi162Scf00039g01318, Peaxi162Scf01172g00037

RNA biosynthesis > DNA-dependent RNA polymerase (Pol) complexes > Pol I-V shared regulatory components > subunit 7 (4):
Peaxi162Scf00065g00144 Peaxi162Scf00065g00145 Peaxi162Scf00481g00055 Peaxi162Scf00813g00005

RNA biosynthesis > DNA-dependent RNA polymerase (Pol) complexes > Pol I-V shared regulatory components > subunit 8 (3):
Peaxi162Scf00001g00572 Peaxi162Scf00045g00544 Peaxi162Scf00592g00447

RNA biosynthesis > DNA-dependent RNA polymerase (Pol) complexes > Pol I-V shared regulatory components > subunit 9 (1):
Peaxi162Scf00164g01133

RNA biosynthesis > DNA-dependent RNA polymerase (Pol) complexes > Pol I-V shared regulatory components > subunit 10 (2):
Peaxi162Scf00515g00317, Peaxi162Scf01312g00047

RNA biosynthesis > DNA-dependent RNA polymerase (Pol) complexes > Pol I-V shared regulatory components > subunit 11 (4):
Peaxi162Scf00619g00024, Peaxi162Scf00948g00222, Peaxi162Scf00025g01315, Peaxi162Scf00123g01014
